Organism: Pelagibaculum spongiae. Proteins placed by automatic annotation (unreviewed entries).

Member: glutathione gamma-glutamate hydrolase (EC 3.4.19.13); gamma-glutamyltransferase (EC 2.3.2.2). Genes: ggt (DC094_16555, A0A2V1GXS1)
  an S-substituted glutathione + H2O = an S-substituted L-cysteinylglycine + L-glutamate [RHEA:59468]
  an N-terminal (5-L-glutamyl)-[peptide] + an alpha-amino acid = 5-L-glutamyl amino acid + an N-terminal L-alpha-aminoacyl-[peptide] [RHEA:23904]
  glutathione + H2O = L-cysteinylglycine + L-glutamate [RHEA:28807]

Pathway: glutathione metabolism (sulfur metabolism) in Pelagibaculum spongiae.
